A KEGG organism pathway
Organism: Megasphaera sueciensis (Prokaryotes > Bacteria > other Bacillota > Megasphaera)
Genes are placed on KEGG's reference pathway by orthology. The organism may not use every step.
Only part of this genome's gene assignments is listed here.

Genes:
* recG (NXG62_06750): ATP-dependent DNA helicase RecG [K03655; EC 5.6.2.4]

This pathway is Homologous recombination - Megasphaera sueciensis.
KEGG pathway msue03440
Class: Genetic Information Processing > Replication and repair
